Glycolysis in Syntrophotalea acetylenivorans

Class: Carbohydrate degradation. Proteins placed by automatic annotation (unreviewed entries).

Sub-pathway: D-glyceraldehyde 3-phosphate and glycerone phosphate from D-glucose
Step 2 of 4: glucose-6-phosphate isomerase (EC 5.3.1.9). Genes: pgi (A7E78_12680, A0A1L3GRR2)
  alpha-D-glucose 6-phosphate = beta-D-fructose 6-phosphate [RHEA:11816]
Step 3 of 4: 6-phosphofructokinase (EC 2.7.1.11). Genes: pfkA (A7E78_03370, A0A1L3GLZ6)
  beta-D-fructose 6-phosphate + ATP = beta-D-fructose 1,6-bisphosphate + ADP + H(+) [RHEA:16109]

Sub-pathway: D-glyceraldehyde 3-phosphate from glycerone phosphate
Step 1 of 1: triose-phosphate isomerase (EC 5.3.1.1). Genes: tpiA (A7E78_02570, A0A1L3GMC3)
  D-glyceraldehyde 3-phosphate = dihydroxyacetone phosphate [RHEA:18585]

Sub-pathway: pyruvate from D-glyceraldehyde 3-phosphate
Step 2 of 5: phosphoglycerate kinase (EC 2.7.2.3). Genes: pgk (A7E78_02575, A0A1L3GLM1)
  (2R)-3-phosphoglycerate + ATP = (2R)-3-phospho-glyceroyl phosphate + ADP [RHEA:14801]
Step 3 of 5: phosphoglycerate mutase (2,3-diphosphoglycerate-dependent) (EC 5.4.2.11); phosphoglycerate mutase (2,3-diphosphoglycerate-independent) (EC 5.4.2.12). Genes: gpmI (A7E78_08020, A0A1L3GQ38)
  (2R)-2-phosphoglycerate = (2R)-3-phosphoglycerate [RHEA:15901]
Step 4 of 5: phosphopyruvate hydratase (EC 4.2.1.11). Genes: eno (A7E78_05045, A0A1L3GMY0)
  (2R)-2-phosphoglycerate = phosphoenolpyruvate + H2O [RHEA:10164]
Step 5 of 5: pyruvate kinase (EC 2.7.1.40). Genes: A7E78_09070 (A0A1L3GPX2)
  pyruvate + ATP = phosphoenolpyruvate + ADP + H(+) [RHEA:18157]

Not placed at a step:
Other members. Genes: A7E78_03365 (A0A1L3GLZ0)
